A KEGG organism pathway
Organism: Oxyura jamaicensis (ruddy duck) (Eukaryotes > Animals > Birds > Anseriformes)
The steps and any description are KEGG's general ones. This genome's genes are matched to them by orthology.
Only part of this genome's gene assignments is listed here.

Interactions and regulation (reference wiring, genes placed by orthology)
- Key: -> activation, -| inhibition, => induced expression, =| repressed expression, --- binding, -+- dissociation, ..> indirect effect, -/- lost interaction, ... state change.
- IHH/SHH --- DISP1
- the complex of ARRB1 + KIF3A -> GLI1/GLI2/GLI3
- GLI1/GLI2/GLI3 --- SUFU; KIF7
- KIF3A --- ARRB1
- 3',5'-Cyclic AMP -> PRKACB
- PRKACB --- CSNK1D; GSK3B
- PRKACB -> GLI1/GLI2/GLI3 (phosphorylation)
- HHIP -| IHH/SHH
- IHH/SHH -> PTCH1/PTCH2; BOC/CDON
- PTCH1/PTCH2 --- BOC/CDON
- GLI1/GLI2/GLI3 =| GLI1/GLI2/GLI3; PTCH1/PTCH2; HHIP; CCND2; BCL2
- CUL1 --- BTRC/FBXW11
- The complex of CUL1 + BTRC/FBXW11 ubiquitinates GLI1/GLI2/GLI3
- The complex of CUL3 + SPOPL/SPOP ubiquitinates SUFU
- CUL3 --- SPOPL/SPOP
- The complex of SPOPL/SPOP + CUL3 ubiquitinates GLI1/GLI2/GLI3
- GLI1/GLI2/GLI3 => GLI1/GLI2/GLI3; PTCH1/PTCH2; HHIP; CCND2; BCL2

Genes
- BCL2 (118162203): apoptosis regulator Bcl-2 [K02161]
- GSK3B (118160225): glycogen synthase kinase 3 beta [K03083; EC 2.7.11.26]
- CUL1 (118161339): cullin 1 [K03347]
- BTRC (118168782): F-box and WD-40 domain protein 1/11 [K03362]
- FBXW11 (118173641): F-box and WD-40 domain protein 1/11 [K03362]
- CUL3 (118171447): cullin 3 [K03869]
- PRKACB (118170694): protein kinase A [K04345; EC 2.7.11.11]
- ARRB1 (118174157): beta-arrestin [K04439]
- PTCH1 (118156000): patched 1 [K06225]
- SUFU (118169182): suppressor of fused [K06229]
- GLI3 (118162452): zinc finger protein GLI3 [K06230]
- HHIP (118166022): hedgehog interacting protein [K06231]
- CSNK1D (118175850): casein kinase 1, delta [K08959; EC 2.7.11.1]
- CCND2 (118157922): G1/S-specific cyclin-D2 [K10151]
- KIF3A (118173617): kinesin family member 3A [K10394]
- SPOPL (118169789): speckle-type POZ protein [K10523]
- SPOP (118178884): speckle-type POZ protein [K10523]
- MGRN1 (118174202): E3 ubiquitin-protein ligase MGRN1 [K10604; EC 2.3.2.27]
- PTCH2 (118157624): patched 2 [K11101]
- SHH (118162426): sonic hedgehog [K11988]
- IHH (118169599): indian hedgehog [K11989]
- GLI1 (118155526): zinc finger protein GLI1 [K16797]
- GLI2 (118170049): zinc finger protein GLI2 [K16798]
- KIF7 (118172191): kinesin family member 7 [K18806]
- EVC (118165520): ellis van creveld syndrome protein 1 [K19605]
- BOC (118160298): brother of CDO [K20020]
- CDON (118178094): cell adhesion molecule-related/down-regulated by oncogenes [K20033]
- MOSMO (118174574): modulator of smoothened protein [K23663]
- EFCAB7 (118171054): EF-hand calcium-binding domain-containing protein 7 [K23852]
- DISP1 (118164215): protein dispatched 1 [K24680]

This pathway is Hedgehog signaling pathway - Oxyura jamaicensis (ruddy duck).
KEGG pathway oja04340
Class: Environmental Information Processing > Signal transduction

The Hedgehog (Hh) signaling pathway has numerous roles in the control of cell proliferation, tissue patterning, stem cell maintenance and development. The primary cilium is an important center for transduction of the Hedgehog signal in vertebrates. In Hh's absence, the Ptch receptor localizes to the cilium, where it inhibits Smo activation. Gli proteins are phosphorylated by PKA, CKI and GSK3B and partially degraded into truncated Gli repressor form (GliR) that suppresses Hh target gene transcription in the nucleus. In Hh's presence, Ptch disappears from the cilium, and activated Smo contributes to the translocation of the protein complex Gli, Sufu, Kif7 to ciliary tip, where Gli dissociates from the negative regulator Sufu. The production of Gli activator form (GliA) occurs and the increased nuclear accumulation of GliA results in activation transcription of Hh target genes.
